RNA processing > pre-RNA splicing > U2-type-intron-specific major spliceosome > U6-associated LSm accessory ribonucleoprotein complex > component LSm7
Solanum lycopersicum, MapMan bin assignment (MapMan store resource 539)

Identifier: 16.1.1.7.7
Parent bin: RNA processing > pre-RNA splicing > U2-type-intron-specific major spliceosome > U6-associated LSm accessory ribonucleoprotein complex

Genes assigned to this bin (1):
- LOC101258986 (sm-like protein LSM7)
